A KEGG organism pathway
Organism: Ferruginibacter lapsinanis (Prokaryotes > Bacteria > Bacteroidota > Ferruginibacter)
Derived from the reference map by orthology, which does not show that the pathway is active here.
Only part of this genome's gene assignments is listed here.

Interactions and regulation (reference wiring, genes placed by orthology)
* Key: -> activation, -| inhibition, => induced expression, =| repressed expression, --- binding, -+- dissociation, ..> indirect effect, -/- lost interaction, ... state change.
* blaOXA -| beta-Lactam antibiotics
* beta-Lactam antibiotics -| LK994_10775 [mrcA]; LK994_03180 [mrdA]; LK994_02270 [ftsI]; LK994_07085 [acrA]

Genes
* LK994_07085: efflux RND transporter periplasmic adaptor subunit [K03585]
* LK994_02270: transpeptidase family protein [K03587; EC 3.4.16.4]
* LK994_10775: transglycosylase domain-containing protein [K05366; EC 2.4.99.28, 3.4.16.4]
* LK994_03180: penicillin-binding protein 2 [K05515; EC 3.4.16.4]
* blaOXA (LK994_02970): class D beta-lactamase [K17838; EC 3.5.2.6]

The pathway described above: beta-Lactam resistance - Ferruginibacter lapsinanis
KEGG pathway flp01501
Class: Human Diseases > Drug resistance: antimicrobial
